Glyoxylate and dicarboxylate metabolism in Bacillus plakortidis DSM 19153
Subsystem of EMBL GEMs Bacillus plakortidis DSM 19153, a genome-scale metabolic model of Bacillus plakortidis DSM 19153. It holds 3 reactions and 3 genes.
The model file names no subsystems; reactions are grouped by the subsystem or pathway that their identifiers have in BiGG, VMH, KEGG or MetaCyc, so a group may be only a fragment of its pathway.

1. Glycolate oxidase (GLYCTO1), EC 1.1.3.15
   Glycolate + O2 => Glyoxylate + Hydrogen peroxide  (cytosol)
   Genes: WP_055736072.1

2. Glyoxylate oxidase (GLXO1)
   Glyoxylate + H2O + NAD+ => 2 H+ + NADH + Oxalate  (cytosol)
   Genes: WP_055737013.1

3. Glycine oxidase (GLYO1), EC 1.4.3.19, 1.4.3.3
   Glycine + H2O + O2 => Glyoxylate + Hydrogen peroxide + Ammonium  (cytosol)
   Genes: WP_078440173.1